Mismatch repair - Ruegeria sp. THAF33
KEGG pathway rut03430
Organism: Ruegeria sp. THAF33 (Prokaryotes > Bacteria > Alphaproteobacteria > Ruegeria)
Genes are placed on KEGG's reference pathway by orthology. The organism may not use every step.
Class: Genetic Information Processing > Replication and repair

Genes:
- mutS (FIU92_16400): DNA mismatch repair protein MutS [K03555]
- mutL (FIU92_15065): DNA mismatch repair protein MutL [K03572]
- pcrA (FIU92_11470): ATP-dependent DNA helicase PcrA [K03657; EC 5.6.2.4]
- xseA (FIU92_05535): Exodeoxyribonuclease 7 large subunit [K03601; EC 3.1.11.6]
- xseB (FIU92_16920): Exodeoxyribonuclease 7 small subunit [K03602; EC 3.1.11.6]
- recJ (FIU92_05195): Single-stranded-DNA-specific exonuclease RecJ [K07462; EC 3.1.-.-]
- ssb (FIU92_06420): Single-stranded DNA-binding protein [K03111]
- dnaE3 (FIU92_18425): DNA polymerase III subunit alpha [K02337; EC 2.7.7.7]
- dnaN (FIU92_00010): DNA polymerase III subunit beta [K02338; EC 2.7.7.7]
- dnaX2 (FIU92_14295): DNA polymerase III subunit tau [K02343; EC 2.7.7.7]
- FIU92_14625: DNA polymerase III subunit delta [K02340; EC 2.7.7.7]
- dnaX1 (FIU92_10820): DNA polymerase III subunit tau [K02341; EC 2.7.7.7]
- polC (FIU92_06165): DNA polymerase III PolC-type [K02342; EC 2.7.7.7]
- dnaQ (FIU92_16485): DNA polymerase III subunit epsilon [K02342; EC 2.7.7.7]
- FIU92_13395: hypothetical protein [K02342; EC 2.7.7.7]
- FIU92_08840: DNA polymerase III subunit chi [K02339; EC 2.7.7.7]
- ligA (FIU92_07355): DNA ligase [K01972; EC 6.5.1.2]
